Gut microbiome atlas model msp_0439: Pentose phosphate pathway
Organism: unclassified Alistipes (metagenomic species pangenome msp_0439)
13 reactions.
The model file names no subsystems; reactions are grouped by the subsystem or pathway that their identifiers have in BiGG, VMH, KEGG or MetaCyc, so a group may be only a fragment of its pathway.

1. D-Ribose 1,5-phosphomutase, EC 5.4.2.2, 5.4.2.7
   Ribose 1-phosphate <=> ribose-5-phosphate  (cytosol)

2. ATP:D-ribose-5-phosphate pyrophosphotransferase, EC 2.7.6.1
   ATP + ribose-5-phosphate => AMP + PRPP  (cytosol)

3. D-Ribose-5-phosphate ketol-isomerase, EC 5.3.1.6
   ribose-5-phosphate <=> D-Ribulose5-phosphate  (cytosol)

4. D-Ribulose-5-phosphate 3-epimerase, EC 5.1.3.1
   D-Ribulose5-phosphate <=> D-Xylulose5-phosphate  (cytosol)

5. 2-Deoxy-D-ribose-5-phosphate acetaldehyde-lyase, EC 4.1.2.4
   deoxyribose-5-phosphate <=> Acetaldehyde + Glyceraldehyde3-phosphate  (cytosol)

6. Sedoheptulose-7-phosphate:D-glyceraldehyde-3-phosphate, EC 2.2.1.1
   Glyceraldehyde3-phosphate + Sedoheptulose7-phosphate => ribose-5-phosphate + D-Xylulose5-phosphate  (cytosol)

7. 2-dehydro-3-deoxy-D-gluconate-6-phosphate, EC 4.1.2.14
   2-Keto-3-deoxy-6-phosphogluconate <=> Pyruvate + Glyceraldehyde3-phosphate  (cytosol)

8. ATP:2-dehydro-3-deoxy-D-gluconate 6-phosphotransferase, EC 2.7.1.45
   ATP + 2-keto-3-deoxygluconate => ADP + 2-Keto-3-deoxy-6-phosphogluconate  (cytosol)

9. D-gluconate:NADP+ oxidoreductase, EC 1.1.1.215
   NADPH + H+ + 2-Dehydro-D-gluconate => NADP + GLCN  (cytosol)

10. 6-Phospho-D-glucono-1,5-lactone lactonohydrolase, EC 3.1.1.31
   H2O + 6-phospho-D-glucono-1-5-lactone => H+ + 6-Phospho-D-gluconate  (cytosol)

11. D-glucose:ubiquinone oxidoreductase, EC 1.1.5.2
   D-Glucose + Q => Gluconolactone + QH2  (cytosol)

12. D-Glucono-1,5-lactone lactonohydrolase, EC 3.1.1.17
   H2O + Gluconolactone => H+ + GLCN  (cytosol)

13. glycerate kinase, EC 2.7.1.31
   ATP + Glycerate => ADP + 2-Phospho-D-glycerate  (cytosol)